Target: FBXO22
Organism: Homo sapiens
Evidence: text mining, prediction, high-throughput screens or automatic expansion of pathway diagrams; not curated as such by hand
Identifier: Q8NEZ5
Protein name: F-box only protein 22

Text-mined or predicted regulation:
- Transcription factors without a cited paper, each regulates transcription of FBXO22: CTCF, E2F1, E2F4, ETS1, FOXP1, HNF4A, SPI1, TFAP2C, TP53 [PAZAR, DoRothEA confidence D]; GABPA [ENCODE-proximal]; ZBTB11 [ReMap, DoRothEA confidence D]